One subsystem of phaeogem Chrysoparadoxa australica, a genome-scale metabolic model of Chrysoparadoxa australica: 8 reactions and 41 genes.

- (S)-malate ⇌ fumarate + H2O in the cytosol. (S)-Malate hydro-lyase, encoded by (C_australica_Contig_22_15_1) or (C_australica_Contig_81_5_1) or (C_australica_Contig_788_6_1) or (C_australica_Contig_184_20_2) or (C_australica_Contig_6187_1_1 and C_australica_Contig_3556_1_1).
- an electron-transfer quinone + succinate ⇌ an electron-transfer quinol + fumarate in the cytosol. RXN-14971, encoded by (C_australica_Contig_965_9_1) or (C_australica_Contig_14_11_4) or (C_australica_Contig_10202_1_1 and C_australica_Contig_717_4_1) or (C_australica_Contig_647_3_1) or (C_australica_Contig_3149_1_1) or (C_australica_Contig_717_4_1) or (C_australica_Contig_21579_1_1) or (C_australica_Contig_2466_2_1 and C_australica_Contig_21579_1_1 and C_australica_Contig_14_11_4) or (C_australica_Contig_10734_1_1 and C_australica_Contig_5873_1_1 and C_australica_Contig_17857_1_1) or (C_australica_Contig_7404_2_1) or (C_australica_Contig_647_3_1 and C_australica_Contig_3149_1_1) or (C_australica_Contig_10734_1_1 and C_australica_Contig_965_9_1 and C_australica_Contig_5873_1_1 and C_australica_Contig_17857_1_1) or (C_australica_Contig_2524_4_1).
- an electron-transfer quinone + (S)-malate ⇌ an electron-transfer quinol + oxaloacetate in the cytosol. Malate dehydrogenase (ubiquinone 8 as acceptor), encoded by C_australica_Contig_10364_1_1.
- acetyl-CoA + H2O + oxaloacetate → citrate + coenzyme A + H+ in the cytosol. Citrate oxaloacetate-lyase ((pro-3S)-CH2COO- -> acetyl-CoA), encoded by (C_australica_Contig_1769_1_1 and C_australica_Contig_3970_1_1) or (C_australica_Contig_54_25_1) or (C_australica_Contig_3970_1_1) or (C_australica_Contig_10133_3_1 and C_australica_Contig_20566_1_1) or (C_australica_Contig_10133_3_1 and C_australica_Contig_20566_1_1 and C_australica_Contig_3970_1_1 and C_australica_Contig_1769_1_1 and C_australica_Contig_16221_1_1).
- (S)-malate + NAD+ ⇌ oxaloacetate + NADH + H+ in the cytosol. (S)-malate:NAD+ oxidoreductase, encoded by (C_australica_Contig_791_8_1) or (C_australica_Contig_22_35_1) or (C_australica_Contig_153_13_1) or (C_australica_Contig_329_2_1) or (C_australica_Contig_4247_2_1).
- D-threo-isocitrate + NADP+ ⇌ 2-oxoglutarate + CO2 + NADPH in the cytosol. IDH (ambiguous), encoded by (C_australica_Contig_490_7_1) or (C_australica_Contig_3987_2_1) or (C_australica_Contig_8438_1_1) or (C_australica_Contig_21769_1_1).
- 2-oxoglutarate + coenzyme A + NAD+ → succinyl-CoA + CO2 + NADH in the cytosol. 2-oxoglutarate dehydrogenase complex, encoded by (C_australica_Contig_3959_1_1) or (C_australica_Contig_540_3_2).
- succinate + coenzyme A + ATP ⇌ succinyl-CoA + ADP + phosphate in the cytosol. Succinate:CoA ligase (ADP-forming), encoded by (C_australica_Contig_4179_1_1 and C_australica_Contig_3082_1_1) or (C_australica_Contig_493_2_1) or (C_australica_Contig_4179_1_1 and C_australica_Contig_161_20_1 and C_australica_Contig_3082_1_1).

Genes: C_australica_Contig_3959_1_1, C_australica_Contig_540_3_2, C_australica_Contig_1769_1_1, C_australica_Contig_3970_1_1, C_australica_Contig_54_25_1, C_australica_Contig_10133_3_1, C_australica_Contig_20566_1_1, C_australica_Contig_16221_1_1, C_australica_Contig_22_15_1, C_australica_Contig_81_5_1, C_australica_Contig_788_6_1, C_australica_Contig_184_20_2, C_australica_Contig_6187_1_1, C_australica_Contig_3556_1_1, C_australica_Contig_490_7_1, C_australica_Contig_3987_2_1, C_australica_Contig_8438_1_1, C_australica_Contig_21769_1_1, C_australica_Contig_791_8_1, C_australica_Contig_22_35_1, C_australica_Contig_153_13_1, C_australica_Contig_329_2_1, C_australica_Contig_4247_2_1, C_australica_Contig_10364_1_1, C_australica_Contig_965_9_1, C_australica_Contig_14_11_4, C_australica_Contig_10202_1_1, C_australica_Contig_717_4_1, C_australica_Contig_647_3_1, C_australica_Contig_3149_1_1, C_australica_Contig_21579_1_1, C_australica_Contig_2466_2_1, C_australica_Contig_10734_1_1, C_australica_Contig_5873_1_1, C_australica_Contig_17857_1_1, C_australica_Contig_7404_2_1, C_australica_Contig_2524_4_1, C_australica_Contig_4179_1_1, C_australica_Contig_3082_1_1, C_australica_Contig_493_2_1, C_australica_Contig_161_20_1

Subsystem: TCA cycle I (prokaryotic)